EMBL GEMs Pedosphaera parvula Ellin514: Pyruvate metabolism
Organism: Pedosphaera parvula Ellin514
10 reactions and 15 genes.
The model file names no subsystems; reactions are grouped by the subsystem or pathway that their identifiers have in BiGG, VMH, KEGG or MetaCyc, so a group may be only a fragment of its pathway.

- Acetate + ATP <-> Acetyl phosphate + ADP in the cytosol. Acetate kinase (EC 2.7.2.15), encoded by WP_007417582.1.
- Acetyl-CoA + Phosphate <-> Acetyl phosphate + CoA in the cytosol. Phosphotransacetylase (EC 2.3.1.8), encoded by WP_007413986.1 or WP_040547466.1.
- Acetate + ATP + CoA -> Acetyl-CoA + AMP + Diphosphate in the cytosol. Acetyl-CoA synthetase (EC 6.2.1.1), encoded by WP_007416793.1 or WP_007417832.1.
- Acetol + H+ + NADPH -> (S)-Propane-1,2-diol + NADP+ in the cytosol. Aldose reductase (acetol), no gene assigned.
- L-Lactate <-> D-Lactate in the cytosol. Lactate racemase (EC 5.1.2.1), encoded by WP_007414474.1.
- Reduced glutathione + D-Lactaldehyde + NAD+ <-> H+ + (R)-S-Lactoylglutathione + NADH in the cytosol. D-Lactaldehyde NAD+ oxidoreductase (glutathione-formylating), encoded by WP_007414999.1.
- CoA + H+ + Pyruvate + Flavodoxin (oxidized) - obsolete -> Acetyl-CoA + CO2 + Flavodoxin (reduced) - obsolete in the cytosol. Pyruvate flavodoxin oxidoreductase (EC 1.2.7.-, 1.2.7.1), encoded by WP_007414868.1 and WP_007415161.1.
- H+ + Pyruvate -> Acetaldehyde + CO2 in the cytosol. Pyruvate decarboxylase (EC 4.1.1.1), encoded by WP_007414284.1.
- Acetaldehyde + H+ + NADH -> Ethanol + NAD+ in the cytosol. Alcohol dehydrogenase  reverse rxn  acetaldehyde   ethanol (EC 1.1.1.71), encoded by WP_007416787.1 or WP_007417162.1 or WP_040546926.1.
- Ethanol + NAD+ <-> Acetaldehyde + H+ + NADH in the cytosol. Alcohol dehydrogenase (ethanol) (EC 1.1.1.71), encoded by WP_007415719.1 or WP_007416787.1 or WP_007417162.1 or WP_007417939.1 or WP_040546926.1.